# Galactose Metabolism (SMP0407717)

Organism: Subdoligranulum variabile DSM 15176
Category: Metabolite Pathway / Metabolic
Propagated by homology from SMP0000841

## Summary
Galactose can be synthesized through two pathways: melibiose degradation involving an alpha galactosidase and lactose degradation involving a beta galactosidase. Melibiose is first transported inside the cell through the melibiose:Li+/Na+/H+ symporter. Once inside the cell, melibiose is degraded through alpha galactosidase into an alpha-D-galactose and a beta-D-glucose. The beta-D-glucose is phosphorylated by a glucokinase to produce a beta-D-glucose-6-phosphate which can spontaneously be turned into a alpha D glucose 6 phosphate. This alpha D-glucose-6-phosphate is metabolized into a glucose -1-phosphate through a phosphoglucomutase-1. The glucose -1-phosphate is transformed into a uridine diphosphate glucose through UTP--glucose-1-phosphate uridylyltransferase. The product, uridine diphosphate glucose, can undergo a reversible reaction in which it can be turned into uridine diphosphategalactose through an UDP-glucose 4-epimerase. Galactose can also be produced by lactose degradation involving a lactose permease to uptake lactose from the environment and a beta-galactosidase to turn lactose into Beta-D-galactose. Beta-D-galactose can also be uptaken from the environment through a galactose proton symporter. Galactose is degraded through the following process: Beta-D-galactose is introduced into the cytoplasm through a galactose proton symporter, or it can be synthesized from an alpha lactose that is introduced into the cytoplasm through a lactose permease. Alpha lactose interacts with water through a beta-galactosidase resulting in a beta-D-glucose and beta-D-galactose. Beta-D-galactose is isomerized into D-galactose. D-Galactose undergoes phosphorylation through a galactokinase, hence producing galactose 1 phosphate. On the other side of the pathway, a gluose-1-phosphate (product of the interaction of alpha-D-glucose 6-phosphate with a phosphoglucomutase resulting in a alpha-D-glucose-1-phosphate, an isomer of Glucose 1-phosphate, or an isomer of Beta-D-glucose 1-phosphate) interacts with UTP and a hydrogen ion in order to produce a uridine diphosphate glucose. This is followed by the interaction of galactose-1-phosphate with an established amount of uridine diphosphate glucose through a galactose-1-phosphate uridylyltransferase, which in turn output a glucose-1-phosphate and a uridine diphosphate galactose. The glucose -1-phosphate is transformed into a uridine diphosphate glucose through UTP--glucose-1-phosphate uridylyltransferase. The product, uridine diphosphate glucose, can undergo a reversible reaction in which it can be turned into uridine diphosphategalactose through an UDP-glucose 4-epimerase, and so the cycle can keep going as long as more lactose or galactose is imported into the cell

## Reactions among these elements
1. α-Lactose + Water => 2 D-Galactose; enzyme: Beta-galactosidase
2. Uridine diphosphategalactose => Uridine diphosphate glucose; enzyme: UDP-glucose 4-epimerase
3. α-D-Glucose <=> β-D-Glucose; enzyme: Aldose 1-epimerase
4. β-D-glucose 1-phosphate => α-D-glucose-1-phosphate
5. β-D-Glucose 6-phosphate <=> Glucose 6-phosphate; enzyme: Glucose-6-phosphate isomerase, Aldose 1-epimerase, glucose-6-phosphate isomerase
6. Glucose 6-phosphate <=> α-D-glucose-1-phosphate; enzyme: phosphoglucomutase

## Proteins
Beta-galactosidase; Phosphoglucomutase; Aldose 1-epimerase; UDP-glucose 4-epimerase; Glucose-1-phosphate thymidylyltransferase; Glucose-6-phosphate isomerase; Phosphocarrier protein HPr; Pgi

## Genes in the diagram
SUBVAR_05114, mprF, SUBVAR_04153, SUBVAR_05549, SUBVAR_06504, SUBVAR_06970, SUBVAR_05535, SUBVAR_05941, SUBVAR_06682, SUBVAR_07071, galE, SUBVAR_05208, rfbA, pgi, SUBVAR_06406, SUBVAR_05354, SUBVAR_07305, ptbA

## Compounds and other labels in the diagram
Adenosine diphosphate; Adenosine triphosphate; D-Galactose; Galactose 1-phosphate; Gluconeogenesis; Glucose; Glucose 6-phosphate; Hydrogen Ion; L-Malic acid; Lithium; Melibiose; Protein; Pyrophosphate; Sodium; Uridine diphosphategalactose; Uridine diphosphate glucose; Uridine triphosphate; Water; α-D-Glucose; α-D-glucose-1-phosphate; α-Lactose; β-D-Galactose; β-D-Glucose; β-D-glucose 1-phosphate; β-D-Glucose 6-phosphate